A KEGG organism pathway
Organism: Acetobacter orientalis (Prokaryotes > Bacteria > Alphaproteobacteria > Acetobacter)
The steps and any description are KEGG's general ones. This genome's genes are matched to them by orthology.

[Reaction sequence 1]
(1) Pyruvate => (S)-2-Acetolactate. (S)-2-Acetolactate + CO2 <=> 2 Pyruvate (R00226, EC 2.2.1.6). Catalysed by acetolactate synthase I/II/III large subunit: AcetOri_orf04641; acetolactate synthase I/III small subunit: AcetOri_orf04642.
(2) (S)-2-Acetolactate <=> 3-Hydroxy-3-methyl-2-oxobutanoic acid (R05071, EC 1.1.1.86). Catalysed by ketol-acid reductoisomerase: AcetOri_orf04643.
(3) 3-Hydroxy-3-methyl-2-oxobutanoic acid <=> (R)-2,3-Dihydroxy-3-methylbutanoate. (R)-2,3-Dihydroxy-3-methylbutanoate + NADP+ <=> 3-Hydroxy-3-methyl-2-oxobutanoic acid + NADPH + H+ (R04440, EC 1.1.1.86). Catalysed by ketol-acid reductoisomerase: AcetOri_orf04643.
  Alternative to steps 2-3: (S)-2-Acetolactate => (R)-2,3-Dihydroxy-3-methylbutanoate. (R)-2,3-Dihydroxy-3-methylbutanoate + NADP+ <=> (S)-2-Acetolactate + NADPH + H+ (R04439, EC 1.1.1.86). Catalysed by ketol-acid reductoisomerase: AcetOri_orf04643.
(4) (R)-2,3-Dihydroxy-3-methylbutanoate => 3-Methyl-2-oxobutanoic acid. (R)-2,3-Dihydroxy-3-methylbutanoate <=> 3-Methyl-2-oxobutanoic acid + H2O (R04441, EC 4.2.1.9). Catalysed by dihydroxy-acid dehydratase: AcetOri_orf02632.
(5) 3-Methyl-2-oxobutanoic acid => L-Valine. L-Valine + 2-Oxoglutarate <=> 3-Methyl-2-oxobutanoic acid + L-Glutamate (R01214, EC 2.6.1.42). Catalysed by branched-chain amino acid aminotransferase: AcetOri_orf01837, AcetOri_orf04596.
(6) New starting compound: 2-Oxobutanoate => (S)-2-Aceto-2-hydroxybutanoate. Pyruvate + 2-Oxobutanoate <=> (S)-2-Aceto-2-hydroxybutanoate + CO2 (R08648, EC 2.2.1.6). Catalysed by acetolactate synthase I/II/III large subunit: AcetOri_orf04641; acetolactate synthase I/III small subunit: AcetOri_orf04642.
(7) (S)-2-Aceto-2-hydroxybutanoate <=> (R)-3-Hydroxy-3-methyl-2-oxopentanoate (R05069, EC 1.1.1.86). Catalysed by ketol-acid reductoisomerase: AcetOri_orf04643.
(8) (R)-3-Hydroxy-3-methyl-2-oxopentanoate <=> (R)-2,3-Dihydroxy-3-methylpentanoate. (R)-2,3-Dihydroxy-3-methylpentanoate + NADP+ <=> (R)-3-Hydroxy-3-methyl-2-oxopentanoate + NADPH + H+ (R05068, EC 1.1.1.86). Catalysed by ketol-acid reductoisomerase: AcetOri_orf04643.
(9) (R)-2,3-Dihydroxy-3-methylpentanoate => (S)-3-Methyl-2-oxopentanoic acid. (R)-2,3-Dihydroxy-3-methylpentanoate <=> (S)-3-Methyl-2-oxopentanoic acid + H2O (R05070, EC 4.2.1.9). Catalysed by dihydroxy-acid dehydratase: AcetOri_orf02632.
(10) (S)-3-Methyl-2-oxopentanoic acid => L-Isoleucine. L-Isoleucine + 2-Oxoglutarate <=> (S)-3-Methyl-2-oxopentanoic acid + L-Glutamate (R02199, EC 2.6.1.42). Catalysed by branched-chain amino acid aminotransferase: AcetOri_orf01837, AcetOri_orf04596.

[Reaction sequence 2]
(1) 3-Methyl-2-oxobutanoic acid + Acetyl-CoA => alpha-Isopropylmalate. alpha-Isopropylmalate + CoA <=> Acetyl-CoA + 3-Methyl-2-oxobutanoic acid + H2O (R01213, EC 2.3.3.13). Catalysed by 2-isopropylmalate synthase: AcetOri_orf03193.
(2) alpha-Isopropylmalate <=> (2R,3S)-3-Isopropylmalate. alpha-Isopropylmalate <=> 2-Isopropylmaleate + H2O (R03968, EC 4.2.1.33). Catalysed by 3-isopropylmalate/(R)-2-methylmalate dehydratase large subunit: AcetOri_orf01145; 3-isopropylmalate/(R)-2-methylmalate dehydratase small subunit: AcetOri_orf01142. Then: (2R,3S)-3-Isopropylmalate <=> 2-Isopropylmaleate + H2O (R04001, EC 4.2.1.33). Catalysed by 3-isopropylmalate/(R)-2-methylmalate dehydratase large subunit: AcetOri_orf01145; 3-isopropylmalate/(R)-2-methylmalate dehydratase small subunit: AcetOri_orf01142.
(3) (2R,3S)-3-Isopropylmalate => 4-Methyl-2-oxopentanoate. (2R,3S)-3-Isopropylmalate + NAD+ <=> (2S)-2-Isopropyl-3-oxosuccinate + NADH + H+ (R04426, EC 1.1.1.85). Catalysed by 3-isopropylmalate dehydrogenase: AcetOri_orf01141. Then: 4-Methyl-2-oxopentanoate + CO2 <=> (2S)-2-Isopropyl-3-oxosuccinate (R01652). Non-enzymatic.

[Reaction sequence 3 (genes listed for only part of it)]
(1) Pyruvate => (R)-2-Methylmalate. Reaction R07399. No gene is listed for this step.
(2) (R)-2-Methylmalate => 2-Methylmaleate. (R)-2-Methylmalate <=> 2-Methylmaleate + H2O (R03896, EC 4.2.1.35). Catalysed by 3-isopropylmalate/(R)-2-methylmalate dehydratase large subunit: AcetOri_orf01145; 3-isopropylmalate/(R)-2-methylmalate dehydratase small subunit: AcetOri_orf01142.
(3) 2-Methylmaleate => D-erythro-3-Methylmalate. 2-Methylmaleate + H2O <=> D-erythro-3-Methylmalate (R03898, EC 4.2.1.35). Catalysed by 3-isopropylmalate/(R)-2-methylmalate dehydratase large subunit: AcetOri_orf01145; 3-isopropylmalate/(R)-2-methylmalate dehydratase small subunit: AcetOri_orf01142.
(4) D-erythro-3-Methylmalate => 2-Oxobutanoate. 2-Oxobutanoate + CO2 + NADH + H+ <=> D-erythro-3-Methylmalate + NAD+ (R00994, EC 1.1.1.85). Catalysed by 3-isopropylmalate dehydrogenase: AcetOri_orf01141.

[Further reactions]
  L-Threonine => 2-Oxobutanoate. L-Threonine <=> 2-Oxobutanoate + Ammonia (R00996, EC 4.3.1.19). Catalysed by threonine dehydratase: AcetOri_orf00793.
  L-Leucine <=> 4-Methyl-2-oxopentanoate. L-Leucine + 2-Oxoglutarate <=> 4-Methyl-2-oxopentanoate + L-Glutamate (R01090, EC 2.6.1.42). Catalysed by branched-chain amino acid aminotransferase: AcetOri_orf01837, AcetOri_orf04596.

The pathway described above: Valine, leucine and isoleucine biosynthesis - Acetobacter orientalis
KEGG pathway aot00290
Class: Metabolism > Amino acid metabolism

[Modules complete in this genome]
  Valine/isoleucine biosynthesis, pyruvate => valine / 2-oxobutanoate => isoleucine (M00019)
  Isoleucine biosynthesis, threonine => 2-oxobutanoate => isoleucine (M00570)
  Leucine biosynthesis, 2-oxoisovalerate => 2-oxoisocaproate (M00432)
